Peptidyl-diphthamide biosynthesis in Gracilariopsis chorda

Class: Protein modification. Proteins placed by automatic annotation (unreviewed entries).

Member: 2-(3-amino-3-carboxypropyl)histidine synthase (EC 2.5.1.108). Genes: BWQ96_09389 (A0A2V3IFM8)
  L-histidyl-[translation elongation factor 2] + S-adenosyl-L-methionine = 2-[(3S)-amino-3-carboxypropyl]-L-histidyl-[translation elongation factor 2] + S-methyl-5'-thioadenosine + H(+) [RHEA:36783]
Member: diphthine methyl ester synthase (EC 2.1.1.314). Genes: BWQ96_03532 (A0A2V3IX26)
  2-[(3S)-amino-3-carboxypropyl]-L-histidyl-[translation elongation factor 2] + 4 S-adenosyl-L-methionine = diphthine methyl ester-[translation elongation factor 2] + 4 S-adenosyl-L-homocysteine + 3 H(+) [RHEA:42652]
Other members. Genes: BWQ96_03399 (A0A2V3J0H9)
